Bacterial chemotaxis - Natrinema pellirubrum
KEGG pathway npe02030
Organism: Natrinema pellirubrum (Prokaryotes > Archaea > Methanobacteriota > Natrinema)
Genes are placed on KEGG's reference pathway by orthology. The organism may not use every step.
Class: Cellular Processes > Cell motility

Chemotaxis is the process by which cells sense chemical gradients in their environment and then move towards more favorable conditions. In chemotaxis, events at the receptors control autophosphorylation of the CheA histidine kinase, and the phosphohistidine is the substrate for the response regulator CheY, which catalyzes the transfer of the phosphoryl group to a conserved aspartate. The resulting CheY-P can interact with the switch mechanism in the motor. This interaction causes a change in behavior, such as in direction or speed of rotation of flagella.

Interactions and regulation (reference wiring, genes placed by orthology)
Natpe_2661 [cheA] activates Natpe_1744 [cheY]/Natpe_2663 [cheY] and Natpe_2662 [cheB] by phosphorylation.
Natpe_2662 [cheB] activates and inhibits Natpe_0601 [mcp]/Natpe_0685 [mcp]/Natpe_3662 [mcp] by demethylation.
Natpe_0601 [mcp]/Natpe_0685 [mcp]/Natpe_3662 [mcp] activates the complex of Natpe_2664 [cheW]/Natpe_2665 [cheW] + Natpe_2661 [cheA].
Natpe_1744 [cheY]/Natpe_2663 [cheY] dissociates from Natpe_2659 [cheC]/Natpe_2660 [cheC].
Natpe_2659 [cheC]/Natpe_2660 [cheC] binds Natpe_2658 [cheD].
Natpe_2658 [cheD] activates Natpe_0601 [mcp]/Natpe_0685 [mcp]/Natpe_3662 [mcp].
Natpe_2657 [cheR] activates and inhibits Natpe_0601 [mcp]/Natpe_0685 [mcp]/Natpe_3662 [mcp] by methylation.

Genes
Natpe_0601: methyl-accepting chemotaxis protein [K03406]
Natpe_0685: methyl-accepting chemotaxis protein [K03406]
Natpe_3662: methyl-accepting chemotaxis protein [K03406]
Natpe_2661: chemotaxis protein histidine kinase-like protein [K03407; EC 2.7.13.3]
Natpe_2664: chemotaxis signal transduction protein [K03408]
Natpe_2665: chemotaxis signal transduction protein [K03408]
Natpe_1744: response regulator with CheY-like receiver domain and winged-helix DNA-binding domain [K03413]
Natpe_2663: response regulator containing CheY-like receiver domain and AraC-type DNA-binding domain [K03413]
Natpe_2659: chemotaxis protein CheC, inhibitor of MCP methylation [K03410]
Natpe_2660: chemotaxis protein CheC, inhibitor of MCP methylation [K03410]
Natpe_2662: chemotaxis response regulator containing a CheY-like receiver domain and a methylesterase domain [K03412; EC 3.1.1.61, 3.5.1.44]
Natpe_2658: chemotaxis protein [K03411; EC 3.5.1.44]
Natpe_2657: methylase of chemotaxis methyl-accepting protein [K00575; EC 2.1.1.80]
